Molybdopterin biosynthesis in Drosophila mojavensis

Class: Cofactor biosynthesis. Proteins placed by automatic annotation (unreviewed entries).

Member: molybdopterin synthase (EC 2.8.1.12). Genes: Dmoj\GI23778 (Dmoj_GI23778, A0A0Q9X720)
  2 [molybdopterin-synthase sulfur-carrier protein]-C-terminal-Gly-aminoethanethioate + cyclic pyranopterin phosphate + H2O = molybdopterin + 2 [molybdopterin-synthase sulfur-carrier protein]-C-terminal Gly-Gly + 2 H(+) [RHEA:26333]
Member: molybdopterin molybdotransferase (EC 2.10.1.1); molybdopterin adenylyltransferase (EC 2.7.7.75). Genes: Dmoj\GI21428 (Dmoj_GI21428, B4L5Y9)
  adenylyl-molybdopterin + molybdate = Mo-molybdopterin + AMP + H(+) [RHEA:35047]
  molybdopterin + ATP + H(+) = adenylyl-molybdopterin + diphosphate [RHEA:31331]
Member: cyclic pyranopterin monophosphate synthase (EC 4.6.1.17); GTP 3',8-cyclase (EC 4.1.99.22). Genes: Dmoj\GI11448 (Dmoj_GI11448, B4KW25)
  (8S)-3',8-cyclo-7,8-dihydroguanosine 5'-triphosphate = cyclic pyranopterin phosphate + diphosphate [RHEA:49580]
  GTP + AH2 + S-adenosyl-L-methionine = (8S)-3',8-cyclo-7,8-dihydroguanosine 5'-triphosphate + 5'-deoxyadenosine + L-methionine + A + H(+) [RHEA:49576]
Other members. Genes: Dmoj\GI26896 (Dmoj_GI26896, A0A0Q9X6A2)
